Pathway: Phenylalanine metabolism - Corynebacterium resistens
KEGG pathway crd00360
Organism: Corynebacterium resistens (Prokaryotes > Bacteria > Actinomycetota > Corynebacterium)
The steps and any description are KEGG's general ones. This genome's genes are matched to them by orthology.
Class: Metabolism > Amino acid metabolism

Reactions:
2-(1,2-Epoxy-1,2-dihydrophenyl)acetyl-CoA <=> 2-Oxepin-2(3H)-ylideneacetyl-CoA (R09837, EC 5.3.3.18). Catalysed by 2-(1,2-epoxy-1,2-dihydrophenyl)acetyl-CoA isomerase: echA5 (CRES_1601).
3-Oxo-5,6-dehydrosuberyl-CoA => 5-Carboxy-2-pentenoyl-CoA. 3-Oxo-5,6-dehydrosuberyl-CoA + CoA <=> 5-Carboxy-2-pentenoyl-CoA + Acetyl-CoA (R09839, EC 2.3.1.223). Catalysed by 2-(1,2-epoxy-1,2-dihydrophenyl)acetyl-CoA isomerase: echA5.
5-Carboxy-2-pentenoyl-CoA => (3S)-3-Hydroxyadipyl-CoA. 5-Carboxy-2-pentenoyl-CoA + H2O <=> (3S)-3-Hydroxyadipyl-CoA (R06942, EC 4.2.1.17). Catalysed by enoyl-CoA hydratase: echA2 (CRES_0096).
(3S)-3-Hydroxyadipyl-CoA => 3-Oxoadipyl-CoA. (3S)-3-Hydroxyadipyl-CoA + NAD+ <=> 3-Oxoadipyl-CoA + NADH + H+ (R06941, EC 1.1.1.157). Catalysed by 3-hydroxybutyryl-CoA dehydrogenase: fadB2 (CRES_0666).
Phenylpyruvate <=> L-Phenylalanine. L-Phenylalanine + 2-Oxoglutarate <=> Phenylpyruvate + L-Glutamate (R00694, EC 2.6.1.9). Catalysed by histidinol-phosphate aminotransferase: hisC (CRES_0830), aroT (CRES_2098).
2-Phenylacetamide => Phenylacetic acid. 2-Phenylacetamide + H2O <=> Phenylacetic acid + Ammonia (R02540, EC 3.5.1.4). Catalysed by amidase: CRES_0517, CRES_1003.
